Organism: Gossypium hirsutum
Source: MapMan bin assignment (PLAZA 5.0)

Architectural protein (29):
Gohir.D10G040200, Gohir.D02G101100, Gohir.D09G160300, Gohir.D05G185100, Gohir.A13G128500, Gohir.A07G170978, Gohir.D05G181800, Gohir.A13G015700, Gohir.D13G131900, Gohir.A10G124901, Gohir.A11G024000, Gohir.D13G016800, Gohir.A05G178400, Gohir.D07G177800, Gohir.A10G039400, Gohir.A01G104100, Gohir.A02G085400, Gohir.D01G217500, Gohir.A11G224000, Gohir.A12G133000, Gohir.A01G227700, Gohir.D01G089300, Gohir.A03G094500, Gohir.D11G023700, Gohir.A09G164700,
Gohir.D10G141600, Gohir.A05G182100, Gohir.D02G123900, Gohir.D12G136500

MapMan bin: Chromatin organisation > chromatin structure > DNA bending
Identifier: 12.1.3
Parent bin: Chromatin organisation > chromatin structure
Child terms with annotated genes: Chromatin organisation > chromatin structure > DNA bending > architectural protein (HMG-B) (29)
